# PGSC0003DMG400021895 targets

Organism: Solanum tuberosum
Source: PlantRegMap
Method: promoter motif matches that lie in conserved elements or pass the FunTFBS conservation filter

Targets with a functional binding site (FunTFBS) (36):
PGSC0003DMG400001896, PGSC0003DMG400002151, PGSC0003DMG400005649, PGSC0003DMG400006103, PGSC0003DMG400006146, PGSC0003DMG400009181, PGSC0003DMG400013525, PGSC0003DMG400014732, PGSC0003DMG400015524, PGSC0003DMG400015760, PGSC0003DMG400016446, PGSC0003DMG400016928, PGSC0003DMG400017149, PGSC0003DMG400017720, PGSC0003DMG400017762, PGSC0003DMG400019634, PGSC0003DMG400021966, PGSC0003DMG400023027, PGSC0003DMG400023096, PGSC0003DMG400023159, PGSC0003DMG400024055, PGSC0003DMG400024176, PGSC0003DMG400024459, PGSC0003DMG400024699, PGSC0003DMG400026213,
PGSC0003DMG400028603, PGSC0003DMG400028707, PGSC0003DMG400028710, PGSC0003DMG400031104, PGSC0003DMG400033065, PGSC0003DMG400036901, PGSC0003DMG400042108, PGSC0003DMG401008889, PGSC0003DMG401018785, PGSC0003DMG402031322, PGSC0003DMG403002701

Targets with a motif in a conserved element (49):
PGSC0003DMG400000138, PGSC0003DMG400000404, PGSC0003DMG400002645, PGSC0003DMG400003908, PGSC0003DMG400004010, PGSC0003DMG400005245, PGSC0003DMG400005663, PGSC0003DMG400006152, PGSC0003DMG400006362, PGSC0003DMG400007123, PGSC0003DMG400007318, PGSC0003DMG400007384, PGSC0003DMG400008056, PGSC0003DMG400008418, PGSC0003DMG400009370, PGSC0003DMG400010230, PGSC0003DMG400011250, PGSC0003DMG400012665, PGSC0003DMG400013260, PGSC0003DMG400013864, PGSC0003DMG400014362, PGSC0003DMG400017301, PGSC0003DMG400018362, PGSC0003DMG400019005, PGSC0003DMG400019236,
PGSC0003DMG400019246, PGSC0003DMG400019413, PGSC0003DMG400020060, PGSC0003DMG400021325, PGSC0003DMG400024507, PGSC0003DMG400025984, PGSC0003DMG400026267, PGSC0003DMG400027046, PGSC0003DMG400027523, PGSC0003DMG400028140, PGSC0003DMG400029552, PGSC0003DMG400030410, PGSC0003DMG400030617, PGSC0003DMG400035274, PGSC0003DMG400040086, PGSC0003DMG400040483, PGSC0003DMG400041436, PGSC0003DMG401001401, PGSC0003DMG401014462, PGSC0003DMG401016183, PGSC0003DMG401018530, PGSC0003DMG402010654, PGSC0003DMG402024877, PGSC0003DMG403024899
